# Toluene degradation - Thermobifida alba
KEGG pathway talx00623
Organism: Thermobifida alba (Prokaryotes > Bacteria > Actinomycetota > Thermobifida)
Genes are placed on KEGG's reference pathway by orthology. The organism may not use every step.
Only part of this genome's gene assignments is listed here.
Class: Metabolism > Xenobiotics biodegradation and metabolism

Reactions
  Benzyl alcohol => Benzaldehyde. Benzyl alcohol + NAD+ <=> Benzaldehyde + NADH + H+ (R01763, EC 1.1.1.90). Catalysed by aryl-alcohol dehydrogenase: FOF52_04540, FOF52_04555.
